Organism: Mucilaginibacter mallensis. Proteins placed by automatic annotation (unreviewed entries).

Sub-pathway: 2-oxobutanoate from L-threonine
Step 1 of 1: threonine ammonia-lyase (EC 4.3.1.19). Genes: ilvA (SAMN05216490_3939, A0A1H2B692)
  L-threonine = 2-oxobutanoate + NH4(+) [RHEA:22108]

Sub-pathway: L-isoleucine from 2-oxobutanoate
Step 1 of 4: acetolactate synthase (EC 2.2.1.6). Genes: SAMN05216490_3930 (A0A1H2B5Z9), SAMN05216490_3929 (A0A1H2B674)
  2 pyruvate + H(+) = (2S)-2-acetolactate + CO2 [RHEA:25249]
Step 3 of 4: dihydroxy-acid dehydratase (EC 4.2.1.9). Genes: ilvD (SAMN05216490_3928, A0A1H2B5K4)
  (2R)-2,3-dihydroxy-3-methylbutanoate = 3-methyl-2-oxobutanoate + H2O [RHEA:24809]
  (2R,3R)-2,3-dihydroxy-3-methylpentanoate = (S)-3-methyl-2-oxopentanoate + H2O [RHEA:27694]
Step 4 of 4: branched-chain-amino-acid transaminase (EC 2.6.1.42). Genes: SAMN05216490_0406 (A0A1H1NVM5)
  L-leucine + 2-oxoglutarate = 4-methyl-2-oxopentanoate + L-glutamate [RHEA:18321]
  L-valine + 2-oxoglutarate = 3-methyl-2-oxobutanoate + L-glutamate [RHEA:24813]
  L-isoleucine + 2-oxoglutarate = (S)-3-methyl-2-oxopentanoate + L-glutamate [RHEA:24801]

Not placed at a step:
Other members. Genes: SAMN05216490_3931 (A0A1H2B5S9)

Pathway: L-isoleucine biosynthesis (amino-acid biosynthesis) in Mucilaginibacter mallensis.
